Glycogen biosynthesis in Sphingobacterium detergens

Class: Glycan biosynthesis. Proteins placed by automatic annotation (unreviewed entries).

Member: starch synthase (EC 2.4.1.21). Genes: glgA (DFQ12_4206, A0A420ARK2)
  [(1->4)-alpha-D-glucosyl](n) + ADP-alpha-D-glucose = [(1->4)-alpha-D-glucosyl](n+1) + ADP + H(+) [RHEA:18189]
Other members. Genes: glgB (DFQ12_4205, A0A420ARF4)
